Phosphatidylethanolamine biosynthesis in Bordetella genomosp. 2

Class: Phospholipid metabolism. Proteins placed by automatic annotation (unreviewed entries).

Sub-pathway: phosphatidylethanolamine from CDP-diacylglycerol
Step 2 of 2: phosphatidylserine decarboxylase (EC 4.1.1.65). Genes: psd (CAL24_10980, A0A261VNM9)
  a 1,2-diacyl-sn-glycero-3-phospho-L-serine + H(+) = a 1,2-diacyl-sn-glycero-3-phosphoethanolamine + CO2 [RHEA:20828]
